# Arginine biosynthesis - Macrococcus sp. IME1552
KEGG pathway macr00220
Organism: Macrococcus sp. IME1552 (Prokaryotes > Bacteria > Bacilli > Macrococcus)
Derived from the reference map by orthology, which does not show that the pathway is active here.
Class: Metabolism > Amino acid metabolism

Ornithine-ammonia cycle (module M00978, partly present)
Step 1: Ammonia => L-Glutamine. ATP + L-Glutamate + Ammonia <=> ADP + Orthophosphate + L-Glutamine (R00253, EC 6.3.1.2). Catalysed by glutamine synthetase: BHM04_04545.
Step 2: L-Glutamine => Carbamoyl phosphate. 2 ATP + L-Glutamine + HCO3- + H2O <=> 2 ADP + Orthophosphate + L-Glutamate + Carbamoyl phosphate (R00575, EC 6.3.5.5). Catalysed by carbamoyl-phosphate synthase large subunit: BHM04_05575; carbamoyl-phosphate synthase small subunit: BHM04_05580.
Step 3: Carbamoyl phosphate => L-Citrulline. Reaction R01398. No gene is listed for this step.
Step 4: L-Citrulline => N-(L-Arginino)succinate. ATP + L-Citrulline + L-Aspartate <=> AMP + Diphosphate + N-(L-Arginino)succinate (R01954, EC 6.3.4.5). Catalysed by argininosuccinate synthase: BHM04_06575.
Step 5: N-(L-Arginino)succinate => L-Arginine. N-(L-Arginino)succinate <=> Fumarate + L-Arginine (R01086, EC 4.3.2.1). Catalysed by argininosuccinate lyase: BHM04_06580.
Step 6: L-Arginine => CO2 + Ammonia. Reaction R13308. No gene is listed for this step.

Further reactions
L-Arginine => L-Ornithine + Urea. L-Arginine + H2O <=> L-Ornithine + Urea (R00551, EC 3.5.3.1). Catalysed by arginase: BHM04_08235.
L-Glutamate <=> Ammonia. L-Glutamate + NAD+ + H2O <=> 2-Oxoglutarate + Ammonia + NADH + H+ (R00243, EC 1.4.1.2). Catalysed by glutamate dehydrogenase: BHM04_06590.
L-Arginine <=> L-Citrulline. 2 L-Arginine + 3 Reduced flavodoxin + 4 Oxygen <=> 2 L-Citrulline + 2 Nitric oxide + 3 Oxidized flavodoxin + 4 H2O (R11711, EC 1.14.14.47). Catalysed by nitric-oxide synthase, bacterial: BHM04_00405.
L-Glutamine => Ammonia. L-Glutamine + H2O <=> L-Glutamate + Ammonia (R00256, EC 3.5.1.2, 6.3.5.5). Catalysed by carbamoyl-phosphate synthase large subunit: BHM04_05575; carbamoyl-phosphate synthase small subunit: BHM04_05580; phosphoribosylformylglycinamidine synthase subunit PurQ / glutaminase: BHM04_06035.
2-Oxoglutarate => L-Glutamate. L-Aspartate + 2-Oxoglutarate <=> Oxaloacetate + L-Glutamate (R00355, EC 2.6.1.1). Catalysed by aspartate aminotransferase: BHM04_03595.
